A KEGG organism pathway
Organism: Cohnella herbarum (Prokaryotes > Bacteria > Bacilli > Cohnella)
Projected from a reference pathway through KEGG orthologs, so not all of it need apply to this organism.

Reactions
* 3-Oxo-OPC8-CoA => OPC6-CoA. OPC6-CoA + Acetyl-CoA <=> CoA + 3-Oxo-OPC8-CoA (R07891, EC 2.3.1.16). Catalysed by acetyl-CoA acyltransferase: HH215_28675.
* 3-Oxo-OPC6-CoA => OPC4-CoA. OPC4-CoA + Acetyl-CoA <=> CoA + 3-Oxo-OPC6-CoA (R07895, EC 2.3.1.16). Catalysed by acetyl-CoA acyltransferase: HH215_28675.
* 3-Oxo-OPC4-CoA => (+)-7-Isojasmonic acid CoA. (+)-7-Isojasmonic acid CoA + Acetyl-CoA <=> CoA + 3-Oxo-OPC4-CoA (R07899, EC 2.3.1.16). Catalysed by acetyl-CoA acyltransferase: HH215_28675.

The pathway described above: alpha-Linolenic acid metabolism - Cohnella herbarum
KEGG pathway cheb00592
Class: Metabolism > Lipid metabolism
